L-isoleucine biosynthesis in Planobispora longispora

Class: Amino-acid biosynthesis. Proteins placed by automatic annotation (unreviewed entries).

Sub-pathway: 2-oxobutanoate from L-threonine
Step 1 of 1: threonine ammonia-lyase (EC 4.3.1.19). Genes: ilvA_2 (Plo01_73220, A0A8J3RZE0)
  L-threonine = 2-oxobutanoate + NH4(+) [RHEA:22108]

Sub-pathway: 2-oxobutanoate from pyruvate
Step 1 of 3: (R)-citramalate synthase (EC 2.3.3.21). Genes: cimA (Plo01_51150, A0A8J3RLE0)
  pyruvate + acetyl-CoA + H2O = (3R)-citramalate + CoA + H(+) [RHEA:19045]

Sub-pathway: L-isoleucine from 2-oxobutanoate
Step 1 of 4: acetolactate synthase (EC 2.2.1.6). Genes: ilvB (Plo01_51330, A0A8J3RPD4), ilvH (Plo01_51320, A0A8J3RV01)
  2 pyruvate + H(+) = (2S)-2-acetolactate + CO2 [RHEA:25249]
Step 2 of 4: ketol-acid reductoisomerase (NADP(+)) (EC 1.1.1.86); ketol-acid reductoisomerase [NAD(P)(+)] (EC 1.1.1.383). Genes: ilvC1 (Plo01_51310, A0A8J3RRT4)
  (2R)-2,3-dihydroxy-3-methylbutanoate + NADP(+) = (2S)-2-acetolactate + NADPH + H(+) [RHEA:22068]
  (2R,3R)-2,3-dihydroxy-3-methylpentanoate + NADP(+) = (S)-2-ethyl-2-hydroxy-3-oxobutanoate + NADPH + H(+) [RHEA:13493]
Step 3 of 4: dihydroxy-acid dehydratase (EC 4.2.1.9). Genes: ilvD (Plo01_52210, A0A8J3RRZ2)
  (2R,3R)-2,3-dihydroxy-3-methylpentanoate = (S)-3-methyl-2-oxopentanoate + H2O [RHEA:27694]
  (2R)-2,3-dihydroxy-3-methylbutanoate = 3-methyl-2-oxobutanoate + H2O [RHEA:24809]
Step 4 of 4: branched-chain-amino-acid transaminase (EC 2.6.1.42). Genes: ilvE (Plo01_51170, A0A8J3RUY9)
  L-leucine + 2-oxoglutarate = 4-methyl-2-oxopentanoate + L-glutamate [RHEA:18321]
  L-valine + 2-oxoglutarate = 3-methyl-2-oxobutanoate + L-glutamate [RHEA:24813]
  L-isoleucine + 2-oxoglutarate = (S)-3-methyl-2-oxopentanoate + L-glutamate [RHEA:24801]
